Organism: Solanum tuberosum
Source: MapMan bin assignment (PLAZA 5.0)

Centromeric cohesion protection factor (1):
LOC102601491

Centromeric cohesion protection factor (3):
LOC102603395, PGSC0003DMG401031076, PGSC0003DMG402031076

MapMan bin: Cell cycle organisation > mitosis and meiosis > sister chromatid separation > cohesin dissociation
Identifier: 13.3.4.4
Parent bin: Cell cycle organisation > mitosis and meiosis > sister chromatid separation
Child terms with annotated genes: Cell cycle organisation > mitosis and meiosis > sister chromatid separation > cohesin dissociation > centromeric cohesion protection factor (PANS1) (1); Cell cycle organisation > mitosis and meiosis > sister chromatid separation > cohesin dissociation > centromeric cohesion protection factor (SGO) (3)
